Acinetobacter baumannii PM194188

Carbohydrate-active enzymes of this genome, by CAZy family (locus or protein name [GenBank protein]).
Taxonomy ID: 470
Lineage: cellular organisms; Bacteria; Pseudomonadati; Pseudomonadota; Gammaproteobacteria; Moraxellales; Moraxellaceae; Acinetobacter; Acinetobacter calcoaceticus/baumannii complex
Glycoside Hydrolases (GH) in 21 proteins; GlycosylTransferases (GT) in 23 proteins; Carbohydrate Esterases (CE) in 3 proteins; Carbohydrate-Binding Modules (CBM) in 4 proteins

GH3
  HB368_16945 (NagZ) [QJG81583.1]
GH19
  HB368_08035 [QJG80008.1]
  HB368_06080 [QJG79651.1]
GH23
  HB368_04100 [QJG82092.1]
  HB368_04115 [QJG79300.1]
  HB368_18555 [QJG81872.1]
  HB368_02440 [QJG79015.1]
GH23+CBM50+CBM50+CBM50+CBM50+CBM50+CBM50+CBM50+CBM50
  HB368_13875 [QJG81054.1]
GH24
  HB368_07250 [QJG79864.1]
  HB368_06485 [QJG79727.1]
GH25
  HB368_18510 [QJG81863.1]
GH103
  HB368_19405 [QJG82018.1]
  HB368_05670 (MltB) [QJG79573.1]
GH104
  HB368_06455 [QJG79721.1]
GH108
  HB368_12465 (fragment) [QJG80804.1]
  HB368_13995 [QJG81076.1]
  HB368_15120 [QJG81270.1]
GHnc
  HB368_19810 (fragment) [QJG82440.1]
  HB368_04635 (MltG) [QJG79396.1]
  HB368_05665 [QJG79572.1]
GT2
  HB368_07005 (PgaC) [QJG79821.1]
  HB368_14620 (PgaC) [QJG81183.1]
  HB368_06635 [QJG79752.1]
  HB368_02810 [QJG79075.1]
  HB368_04855 [QJG79434.1]
  HB368_04340 [QJG79341.1]
GT4
  HB368_17265 [QJG81641.1]
  HB368_19115 [QJG81969.1]
  HB368_02815 [QJG79076.1]
  HB368_19090 [QJG81965.1]
  HB368_16935 [QJG82261.1]
  HB368_19110 [QJG82285.1]
GT19
  HB368_10095 (LpxB) [QJG80385.1]
GT20
  HB368_15675 (fragment) [QJG82237.1]
GT25
  HB368_02825 [QJG79078.1]
GT28
  HB368_00830 (MurG) [QJG78731.1]
GT30
  HB368_00950 [QJG78755.1]
GT32
  HB368_02835 [QJG79080.1]
GT51
  HB368_01555 (PonA) [QJG78859.1]
  HB368_14385 (MtgA) [QJG81141.1]
  HB368_06235 (MrcB) [QJG79679.1]
GT119
  HB368_05675 (RodA) [QJG79574.1]
  HB368_18190 (FtsW) [QJG81802.1]
CE4
  HB368_00755 (PuuE) [QJG78718.1]
CE4+GH153
  HB368_14625 (PgaB) [QJG81184.1]
CE11
  HB368_00860 [QJG78737.1]
CBM50
  HB368_05150 [QJG79489.1]
  HB368_15590 (LysM) [QJG81354.1]
  HB368_18625 [QJG81881.1]